Organism: Tenacibaculum piscium. Proteins placed by automatic annotation (unreviewed entries).

Sub-pathway: UDP from UMP (UMPK route)
Step 1 of 1: UMP kinase (EC 2.7.4.22). Genes: pyrH (TNO020_430118, A0A2H1YHY2)
  UMP + ATP = UDP + ADP [RHEA:24400]

Sub-pathway: CTP from UDP
Step 2 of 2: CTP synthase (glutamine hydrolyzing) (EC 6.3.4.2). Genes: pyrG (TNO020_20189, A0A2H1YGE0)
  UTP + L-glutamine + ATP + H2O = CTP + L-glutamate + ADP + phosphate + 2 H(+) [RHEA:26426]
  L-glutamine + H2O = L-glutamate + NH4(+) [RHEA:15889]
  UTP + NH4(+) + ATP = CTP + ADP + phosphate + 2 H(+) [RHEA:16597]

Pathway: CTP biosynthesis via de novo pathway (pyrimidine metabolism) in Tenacibaculum piscium.
